Organism: Ostreococcus lucimarinus
Source: MapMan bin assignment (Mercator4 X4, Ensembl Plants 39)

NOL component (1):
OSTLU_39837

MapMan bin: Coenzyme metabolism > tetrapyrrol biosynthesis > chlorophyll metabolism > chlorophyll(ide) interconversions > chlorophyll b reductase complex
Identifier: 7.12.6.6.4
Parent bin: Coenzyme metabolism > tetrapyrrol biosynthesis > chlorophyll metabolism > chlorophyll(ide) interconversions
Child terms with annotated genes: Coenzyme metabolism > tetrapyrrol biosynthesis > chlorophyll metabolism > chlorophyll(ide) interconversions > chlorophyll b reductase complex > NOL component (1)
